Pyruvate metabolism in Serinicoccus chungangensis CD08 5
Subsystem of EMBL GEMs Serinicoccus chungangensis CD08 5, a genome-scale metabolic model of Serinicoccus chungangensis CD08 5. It holds 6 reactions and 5 genes.
The model file names no subsystems; reactions are grouped by the subsystem or pathway that their identifiers have in BiGG, VMH, KEGG or MetaCyc, so a group may be only a fragment of its pathway.

1. Acetate kinase (ACKr), EC 2.7.2.15
   Acetate + ATP ⇌ Acetyl phosphate + ADP  (cytosol)
   Genes: WP_083518654.1

2. Phosphotransacetylase (PTAr), EC 2.3.1.8
   Acetyl-CoA + Phosphate ⇌ Acetyl phosphate + CoA  (cytosol)
   Genes: WP_058890338.1

3. Acetyl-CoA synthetase (ACS), EC 6.2.1.1
   Acetate + ATP + CoA → Acetyl-CoA + AMP + Diphosphate  (cytosol)
   Genes: WP_058892658.1

4. Aldose reductase (acetol) (ALR3)
   Acetol + H+ + NADPH → (S)-Propane-1,2-diol + NADP+  (cytosol)

5. Alcohol dehydrogenase  reverse rxn  acetaldehyde   ethanol (ALCD2ir), EC 1.1.1.71
   Acetaldehyde + H+ + NADH → Ethanol + NAD+  (cytosol)
   Genes: WP_058890023.1

6. Alcohol dehydrogenase (ethanol) (ALCD2x), EC 1.1.1.71
   Ethanol + NAD+ ⇌ Acetaldehyde + H+ + NADH  (cytosol)
   Genes: WP_058890023.1 or WP_058891405.1

Genes: WP_083518654.1, WP_058892658.1, WP_058890023.1, WP_058891405.1, WP_058890338.1